AGORA2 Cutibacterium acnes HL037PA2: Ubiquinone and other terpenoid-quinone biosynthesis
Organism: Cutibacterium acnes HL037PA2
19 reactions and 9 genes.

- 2-Demethylmenaquinol 8 + S-Adenosyl-L-methionine -> S-Adenosyl-L-homocysteine + H+ + Menaquinol 8 in the cytosol. S-adenosylmethione:2-demthylmenaquinole methyltransferase (menaquinone 8) (EC 2.1.1.163), no gene assigned. MetaNetX MNXR710.
- 2-Demethylmenaquinone 8 + S-Adenosyl-L-methionine <-> S-Adenosyl-L-homocysteine + H+ + Menaquinone 8 in the cytosol. S-adenosylmethione:2-demthylmenaquinone methyltransferase (menaquinone 8), encoded by 765123.3.1612.peg. MetaNetX MNXR68360.
- chorismate -> 4-hydroxybenzoate + Pyruvate in the cytosol. Chorismate pyruvate lyase (EC 4.1.3.40), no gene assigned. MetaNetX MNXR1161.
- 4-hydroxybenzoate + all-trans-Octaprenyl diphosphate -> 3-Octaprenyl-4-hydroxybenzoate + Diphosphate in the cytosol. Hydroxybenzoate octaprenyltransferase (EC 2.5.1.39), no gene assigned. MetaNetX MNXR55621.
- 3-Octaprenyl-4-hydroxybenzoate + H+ -> 2-Octaprenylphenol + CO2 in the cytosol. Octaprenyl-hydroxybenzoate decarboxylase (EC 4.1.1.-), no gene assigned. MetaNetX MNXR3978.
- 2-Octaprenylphenol + 2 ATP + 3 H2O + NAD+ -> 2-Octaprenyl-6-hydroxyphenol + 2 ADP + 3 H+ + NADH + 2 phosphate in the cytosol. 2-Octaprenylphenol hydroxylase (anaerobic), no gene assigned. MetaNetX MNXR3981.
- 2-Octaprenyl-6-hydroxyphenol + S-Adenosyl-L-methionine -> 2-Octaprenyl-6-methoxyphenol + S-Adenosyl-L-homocysteine + H+ in the cytosol. 2-octaprenyl-6-hydroxyphenol methylase (EC 2.1.1.222, 2.1.1.64), no gene assigned. MetaNetX MNXR3953.
- 2-Octaprenyl-6-methoxyphenol + 2 ATP + 3 H2O + NAD+ -> 2-Octaprenyl-6-methoxy-1,4-benzoquinol + 2 ADP + 3 H+ + NADH + 2 phosphate in the cytosol. 2-octaprenyl-6-methoxyphenol hydroxylase (anaerobic) (EC 1.14.13.-), no gene assigned.
- 2-Octaprenyl-6-methoxy-1,4-benzoquinol + S-Adenosyl-L-methionine -> 2-Octaprenyl-3-methyl-6-methoxy- 1,4-benzoquinol + S-Adenosyl-L-homocysteine + H+ in the cytosol. 2-Octaprenyl-6-methoxy-benzoquinol methylase (EC 2.1.1.201), no gene assigned. MetaNetX MNXR69584.
- 2-Octaprenyl-3-methyl-6-methoxy- 1,4-benzoquinol + 2 ATP + 3 H2O + NAD+ -> 2-Octaprenyl-3-methyl-5-hydroxy-6-methoxy-1,4-benzoquinol + 2 ADP + 3 H+ + NADH + 2 phosphate in the cytosol. 2-Octaprenyl-3-methyl-6-methoxy-1,4-benzoquinol hydroxylase (anaerobic) (EC 1.14.13.-), no gene assigned. MetaNetX MNXR69587.
- 2-Octaprenyl-3-methyl-5-hydroxy-6-methoxy-1,4-benzoquinol + S-Adenosyl-L-methionine -> S-Adenosyl-L-homocysteine + H+ + Ubiquinol-8 in the cytosol. 3-Dimethylubiquinonol 3-methyltransferase (EC 2.1.1.64), no gene assigned. MetaNetX MNXR1632.
- chorismate <-> Isochorismate in the cytosol. isochorismate synthase (EC 5.4.99.6), encoded by 765123.3.607.peg. MetaNetX MNXR3070.
- 2-Oxoglutarate + H+ + Isochorismate -> 2-Succinyl-5-enolpyruvyl-6-hydroxy-3-cyclohexene-1-carboxylate + CO2 in the cytosol. 2-succinyl-5-enolpyruvyl-6-hydroxy-3-cyclohexene-1-carboxylic-acid synthase (EC 2.2.1.9), encoded by 765123.3.612.peg. MetaNetX MNXR57284.
- 2-Succinyl-6-hydroxy-2,4-cyclohexadiene-1-carboxylate -> H2O + o-Succinylbenzoate in the cytosol. O-succinylbenzoate-CoA synthase (EC 4.2.1.-), encoded by 765123.3.613.peg. MetaNetX MNXR4945.
- ATP + CoA + o-Succinylbenzoate -> AMP + Diphosphate + O-Succinylbenzoyl-CoA in the cytosol. o-succinylbenzoate-CoA ligase (EC 6.2.1.26), encoded by 765123.3.606.peg. MetaNetX MNXR4944.
- H+ + O-Succinylbenzoyl-CoA -> 1,4-Dihydroxy-2-naphthoyl-CoA + H2O in the cytosol. 1,4-dihydroxy-2-naphthoyl-CoA synthase, encoded by HMPREF9621_RS02810.
- 1,4-Dihydroxy-2-naphthoyl-CoA + H2O -> CoA + 1,4-Dihydroxy-2-naphthoate + H+ in the cytosol. 1,4-dihydroxy-2-naphthoyl-CoA hydrolase, encoded by 765123.3.727.peg.
- 1,4-Dihydroxy-2-naphthoate + all-trans-Octaprenyl diphosphate -> 2-Demethylmenaquinone 8 + CO2 + H+ + Diphosphate in the cytosol. 1,4-dihydroxy-2-naphthoate octaprenyltransferase, encoded by 765123.3.1608.peg.
- O-Succinylbenzoyl-CoA -> CoA + 1,4-Dihydroxy-2-naphthoate in the cytosol. naphthoate synthase (EC 4.1.3.36), encoded by 765123.3.605.peg. MetaNetX MNXR3857.

Genes: 765123.3.1612.peg, 765123.3.1608.peg, HMPREF9621_RS02810, 765123.3.607.peg, 765123.3.727.peg, 765123.3.605.peg, 765123.3.612.peg, 765123.3.606.peg, 765123.3.613.peg